# Cell cycle organisation > organellar DNA replication > DNA recombination > Holliday junction resolvase (MOC1)

Organism: Saccharum spontaneum
Source: MapMan bin assignment (PLAZA 5.0)

Genes assigned to this bin (4):
Sspon.03G0016910-2B Sspon.03G0016910-3C Sspon.03G0016910-4D Sspon.03G0042910-1C

Identifier: 13.5.7.3
Parent bin: Cell cycle organisation > organellar DNA replication > DNA recombination
